A KEGG organism pathway
Organism: Leptotrichia hongkongensis (Prokaryotes > Bacteria > Fusobacteriota > Leptotrichia)
The steps and any description are KEGG's general ones. This genome's genes are matched to them by orthology.
Only part of this genome's gene assignments is listed here.

Genes
- JMUB5056_2168: mevalonate kinase [K00869; EC 2.7.1.36]
- JMUB5056_0242: long-chain-fatty-acid CoA ligase [K01897; EC 6.2.1.3]
- JMUB5056_1171: superoxide dismutase, Mn family protein [K04564; EC 1.15.1.1]

Name of this pathway: Peroxisome - Leptotrichia hongkongensis
KEGG pathway lhg04146
Class: Cellular Processes > Transport and catabolism
